Pyruvate oxidation in Desulfoglaeba alkanexedens ALDC

Genome GCF_005377625.1 (Thermodesulfobacteriota); 6 of 10 orthologous groups present.

- AceF, Pyruvate/2-oxoglutarate dehydrogenase complex, dihydrolipoamide acyltransferase (E2) component (COG0508; EC 2.3.1.12): FDQ92_RS05615 (WP_137423669.1, 472 aa)
  N(6)-[(R)-dihydrolipoyl]-L-lysyl-[protein] + acetyl-CoA = N(6)-[(R)-S(8)-acetyldihydrolipoyl]-L-lysyl-[protein] + CoA
- PorA, Pyruvate:ferredoxin oxidoreductase or related 2-oxoacid:ferredoxin oxidoreductase, alpha subunit (COG0674; EC 1.2.7.1): FDQ92_RS07715 (WP_137424037.1, 391 aa), FDQ92_RS13515 (WP_137425380.1, 557 aa), FDQ92_RS14935 (WP_246041753.1, 381 aa)
  2 oxidized [2Fe-2S]-[ferredoxin] + pyruvate + CoA = 2 reduced [2Fe-2S]-[ferredoxin] + acetyl-CoA + CO2 + H(+)
- PorB, Pyruvate:ferredoxin oxidoreductase or related 2-oxoacid:ferredoxin oxidoreductase, beta subunit (COG1013; EC 1.2.7.1): FDQ92_RS07720 (WP_246041617.1, 328 aa), FDQ92_RS13520 (WP_137425381.1, 291 aa), FDQ92_RS14930 (WP_137425627.1, 280 aa)
  2 oxidized [2Fe-2S]-[ferredoxin] + pyruvate + CoA = 2 reduced [2Fe-2S]-[ferredoxin] + acetyl-CoA + CO2 + H(+)
- PorG, Pyruvate:ferredoxin oxidoreductase or related 2-oxoacid:ferredoxin oxidoreductase, gamma subunit (COG1014; EC 1.2.7.1): FDQ92_RS03010 (WP_137423217.1, 201 aa), FDQ92_RS07705 (WP_137424036.1, 182 aa), FDQ92_RS09885 (WP_137424605.1, 209 aa), FDQ92_RS13515 (WP_137425380.1, 557 aa), FDQ92_RS14925 (WP_137425626.1, 183 aa)
  2 oxidized [2Fe-2S]-[ferredoxin] + pyruvate + CoA = 2 reduced [2Fe-2S]-[ferredoxin] + acetyl-CoA + CO2 + H(+)
- PorD, Pyruvate:ferredoxin oxidoreductase or related 2-oxoacid:ferredoxin oxidoreductase, delta subunit (COG1144; EC 1.2.7.1): FDQ92_RS07710 (WP_170180244.1, 97 aa)
  2 oxidized [2Fe-2S]-[ferredoxin] + pyruvate + CoA = 2 reduced [2Fe-2S]-[ferredoxin] + acetyl-CoA + CO2 + H(+)
- PflD, Pyruvate-formate lyase (COG1882; EC 2.3.1.54): FDQ92_RS09050 (WP_137424346.1, 833 aa), FDQ92_RS13230 (WP_137425330.1, 833 aa), FDQ92_RS13250 (WP_137425333.1, 833 aa)
  formate + acetyl-CoA = pyruvate + CoA
Not found in this genome: AcoB (COG0022), AcoA (COG1071), AceE (COG2609), PDC1 (COG3961)
